# Arginine biosynthesis - Pseudocitrobacter corydidari
KEGG pathway psgc00220
Organism: Pseudocitrobacter corydidari (Prokaryotes > Bacteria > Enterobacteria > Pseudocitrobacter)
The steps and any description are KEGG's general ones. This genome's genes are matched to them by orthology.
Class: Metabolism > Amino acid metabolism

Ornithine biosynthesis, glutamate => ornithine (module M00028, complete in this genome):
1) L-Glutamate => N-Acetyl-L-glutamate. Acetyl-CoA + L-Glutamate <=> CoA + N-Acetyl-L-glutamate (R00259, EC 2.3.1.1). Catalysed by amino-acid N-acetyltransferase: argA (G163CM_45290).
2) N-Acetyl-L-glutamate => N-Acetyl-L-glutamate 5-phosphate. ATP + N-Acetyl-L-glutamate <=> ADP + N-Acetyl-L-glutamate 5-phosphate (R02649, EC 2.7.2.8). Catalysed by acetylglutamate kinase: argB (G163CM_34600).
3) N-Acetyl-L-glutamate 5-phosphate => N-Acetyl-L-glutamate 5-semialdehyde. N-Acetyl-L-glutamate 5-semialdehyde + Orthophosphate + NADP+ <=> N-Acetyl-L-glutamate 5-phosphate + NADPH + H+ (R03443, EC 1.2.1.38). Catalysed by N-acetyl-gamma-glutamyl-phosphate reductase: argC (G163CM_34610).
4) N-Acetyl-L-glutamate 5-semialdehyde => N-Acetylornithine. N-Acetylornithine + 2-Oxoglutarate <=> N-Acetyl-L-glutamate 5-semialdehyde + L-Glutamate (R02283, EC 2.6.1.11). Catalysed by acetylornithine/N-succinyldiaminopimelate aminotransferase: argD (G163CM_39490).
5) N-Acetylornithine => L-Ornithine. N-Acetylornithine + H2O <=> Acetate + L-Ornithine (R00669, EC 3.5.1.16). Catalysed by acetylornithine deacetylase: argE (G163CM_34620).

Arginine biosynthesis, ornithine => arginine (module M00844, complete in this genome):
1) Carbamoyl phosphate + L-Ornithine => L-Citrulline. Carbamoyl phosphate + L-Ornithine <=> Orthophosphate + L-Citrulline (R01398, EC 2.1.3.3). Catalysed by ornithine carbamoyltransferase: argI (G163CM_30320), argF (G163CM_30360).
2) L-Citrulline + L-Aspartate => N-(L-Arginino)succinate. ATP + L-Citrulline + L-Aspartate <=> AMP + Diphosphate + N-(L-Arginino)succinate (R01954, EC 6.3.4.5). Catalysed by argininosuccinate synthase: argG (G163CM_41420).
3) N-(L-Arginino)succinate => L-Arginine + Fumarate. N-(L-Arginino)succinate <=> Fumarate + L-Arginine (R01086, EC 4.3.2.1). Catalysed by argininosuccinate lyase: argH (G163CM_34590).

Ornithine-ammonia cycle (module M00978, partly present):
1) Ammonia => L-Glutamine. ATP + L-Glutamate + Ammonia <=> ADP + Orthophosphate + L-Glutamine (R00253, EC 6.3.1.2). Catalysed by glutamine synthetase: glnA (G163CM_36110).
2) L-Glutamine => Carbamoyl phosphate. 2 ATP + L-Glutamine + HCO3- + H2O <=> 2 ADP + Orthophosphate + L-Glutamate + Carbamoyl phosphate (R00575, EC 6.3.5.5). Catalysed by carbamoyl-phosphate synthase large subunit: carB_3 (G163CM_28710); carbamoyl-phosphate synthase small subunit: carA (G163CM_28720).
3) Carbamoyl phosphate => L-Citrulline. Reaction R01398 (argI, argF), as in step 1 of module M00844.
4) L-Citrulline => N-(L-Arginino)succinate. Reaction R01954 (argG), as in step 2 of module M00844.
5) N-(L-Arginino)succinate => L-Arginine. Reaction R01086 (argH), as in step 3 of module M00844.
6) L-Arginine => CO2 + Ammonia. Reaction R13308. No gene is listed for this step.

Further reactions:
- N-Acetyl-L-citrulline => L-Citrulline. N-Acetyl-L-citrulline + H2O <=> Acetate + L-Citrulline (R09107, EC 3.5.1.16). Catalysed by acetylornithine deacetylase: argE.
- Ammonia <=> Carbamoyl phosphate. ATP + Ammonia + HCO3- <=> ADP + Carbamoyl phosphate + H2O (R00150, EC 2.7.2.2). Catalysed by carbamate kinase: arcC1 (G163CM_30350), arcC2_1 (G163CM_32250), arcC2_2 (G163CM_44090).
- L-Glutamate <=> Ammonia. L-Glutamate + NADP+ + H2O <=> 2-Oxoglutarate + Ammonia + NADPH + H+ (R00248, EC 1.4.1.4). Catalysed by glutamate dehydrogenase (NADP+): gdhA (G163CM_15380).
- L-Arginine <=> L-Citrulline. L-Arginine + H2O <=> L-Citrulline + Ammonia (R00552, EC 3.5.3.6). Catalysed by arginine deiminase: arcA_2 (G163CM_30340).
- L-Glutamine => Ammonia. L-Glutamine + H2O <=> L-Glutamate + Ammonia (R00256, EC 3.5.1.2, 6.3.5.5). Catalysed by glutaminase: glsA2 (G163CM_12420); carbamoyl-phosphate synthase large subunit: carB_3; carbamoyl-phosphate synthase small subunit: carA.
- Urea <=> Urea-1-carboxylate. ATP + Urea + HCO3- <=> ADP + Orthophosphate + Urea-1-carboxylate (R00774, EC 6.3.4.6). Catalysed by urea/guanidine carboxylase: carB_1 (G163CM_08880), carB_2 (G163CM_17320).
- Urea-1-carboxylate => CO2. Urea-1-carboxylate + H2O <=> 2 CO2 + 2 Ammonia (R00005, EC 3.5.1.54). Catalysed by allophanate hydrolase: atzF (G163CM_08870).
- 2-Oxoglutarate => L-Glutamate. L-Alanine + 2-Oxoglutarate <=> Pyruvate + L-Glutamate (R00258, EC 2.6.1.2). Catalysed by alanine-synthesizing transaminase: alaA (G163CM_03660).
- 2-Oxoglutarate => L-Glutamate. L-Aspartate + 2-Oxoglutarate <=> Oxaloacetate + L-Glutamate (R00355, EC 2.6.1.1). Catalysed by aspartate aminotransferase: aspC (G163CM_18650).

Modules complete in this genome:
- Ornithine biosynthesis, glutamate => ornithine (M00028)
- Arginine biosynthesis, ornithine => arginine (M00844)
